Organism: Liberibacter crescens BT-1, genome GCF_000325745.1 (Alphaproteobacteria); 9 of 9 orthologous groups of one pathway present.

- LpxA, Acyl-[acyl carrier protein]--UDP-N-acetylglucosamine O-acyltransferase (COG1043; EC 2.3.1.129): B488_RS00250 (WP_015272470.1, 275 aa)
  a (3R)-hydroxyacyl-[ACP] + UDP-N-acetyl-alpha-D-glucosamine = a UDP-3-O-[(3R)-3-hydroxyacyl]-N-acetyl-alpha-D-glucosamine + holo-[ACP]
- LpxC, UDP-3-O-acyl-N-acetylglucosamine deacetylase (COG0774; EC 3.5.1.108): B488_RS02915 (WP_015273017.1, 314 aa)
  a UDP-3-O-[(3R)-3-hydroxyacyl]-N-acetyl-alpha-D-glucosamine + H2O = a UDP-3-O-[(3R)-3-hydroxyacyl]-alpha-D-glucosamine + acetate
- LpxD, UDP-3-O-[3-hydroxymyristoyl] glucosamine N-acyltransferase (COG1044; EC 2.3.1.191): B488_RS00240 (WP_041770845.1, 354 aa)
  a UDP-3-O-[(3R)-3-hydroxyacyl]-alpha-D-glucosamine + a (3R)-hydroxyacyl-[ACP] = a UDP-2-N,3-O-bis[(3R)-3-hydroxyacyl]-alpha-D-glucosamine + holo-[ACP] + H(+)
- LpxB, Lipid A disaccharide synthetase (COG0763; EC 2.4.1.182): B488_RS00260 (WP_015272472.1, 393 aa)
  a lipid X + a UDP-2-N,3-O-bis[(3R)-3-hydroxyacyl]-alpha-D-glucosamine = a lipid A disaccharide + UDP + H(+)
- LpxK, Tetraacyldisaccharide-1-P 4'-kinase (Lipid A 4'-kinase) (COG1663; EC 2.7.1.130): B488_RS01160 (WP_015272655.1, 341 aa)
  a lipid A disaccharide + ATP = a lipid IVA + ADP + H(+)
- KdsA, 3-deoxy-D-manno-octulosonic acid (KDO) 8-phosphate synthase (COG2877; EC 2.5.1.55): B488_RS05340 (WP_015273515.1, 281 aa)
  D-arabinose 5-phosphate + phosphoenolpyruvate + H2O = 3-deoxy-alpha-D-manno-2-octulosonate-8-phosphate + phosphate
- KdsB, CMP-2-keto-3-deoxyoctulosonic acid synthetase (COG1212; EC 2.7.7.38): B488_RS00275 (WP_015272475.1, 251 aa)
  3-deoxy-alpha-D-manno-oct-2-ulosonate + CTP = CMP-3-deoxy-beta-D-manno-octulosonate + diphosphate
- KdtA, 3-deoxy-D-manno-octulosonic-acid transferase (COG1519; EC 2.4.99.12;EC 2.4.99.13): B488_RS01150 (WP_015272653.1, 449 aa)
  a lipid IVA + CMP-3-deoxy-beta-D-manno-octulosonate = an alpha-Kdo-(2->6)-lipid IVA + CMP + H(+); an alpha-Kdo-(2->6)-lipid IVA + CMP-3-deoxy-beta-D-manno-octulosonate = an alpha-Kdo-(2->4)-alpha-Kdo-(2->6)-lipid IVA + CMP + H(+)
- LpxP, Palmitoleoyl-ACP: Kdo2-lipid-IV acyltransferase (COG1560; EC 2.3.1.242): B488_RS04675 (WP_280109461.1, 309 aa)
  (9Z)-hexadecenoyl-[ACP] + alpha-Kdo-(2->4)-alpha-Kdo-(2->6)-lipid IVA (E. coli) = (9Z)-hexadecenoyl-(Kdo)2-lipid IVA (E. coli) + holo-[ACP]

Pathway or system: Lipid A biosynthesis.
